One subsystem of EMBL GEMs Francisella halioticida DSM 23729, a genome-scale metabolic model of Francisella halioticida DSM 23729: 19 reactions and 26 genes.
The model file names no subsystems; reactions are grouped by the subsystem or pathway that their identifiers have in BiGG, VMH, KEGG or MetaCyc, so a group may be only a fragment of its pathway.

reaction | equation | compartment | EC | gene rule | PMID
Enolase | D-Glycerate 2-phosphate <-> H2O + Phosphoenolpyruvate | cytosol | 4.2.1.11 | WP_088772822.1 or WP_088772963.1 | -
Pyruvate kinase | ADP + H+ + Phosphoenolpyruvate -> ATP + Pyruvate | cytosol | 2.7.1.40 | WP_088772432.1 or WP_088772441.1 | -
Pyruvate dehydrogenase | CoA + NAD+ + Pyruvate -> Acetyl-CoA + CO2 + NADH | cytosol | 2.3.1.12 | WP_088772030.1 and WP_088772031.1 and WP_088772032.1 | -
Phosphoenolpyruvate synthase | ATP + H2O + Pyruvate -> AMP + 2 H+ + Phosphoenolpyruvate + Phosphate | cytosol | 2.7.9.2 | WP_088772320.1 | -
Fructose-bisphosphate aldolase | D-Fructose 1,6-bisphosphate <-> Dihydroxyacetone phosphate + Glyceraldehyde 3-phosphate | cytosol | 4.1.2.13 | WP_088772442.1 | -
Triose-phosphate isomerase | Dihydroxyacetone phosphate <-> Glyceraldehyde 3-phosphate | cytosol | 5.3.1.1 | WP_088773252.1 | -
Glyceraldehyde-3-phosphate dehydrogenase | Glyceraldehyde 3-phosphate + NAD+ + Phosphate <-> 3-Phospho-D-glyceroyl phosphate + H+ + NADH | cytosol | 1.2.1.59 | WP_088772439.1 | -
Phosphoglycerate kinase | 3-Phospho-D-glycerate + ATP <-> 3-Phospho-D-glyceroyl phosphate + ADP | cytosol | 2.7.2.3 | WP_088772440.1 or WP_088773252.1 | -
Fructose-bisphosphatase | D-Fructose 1,6-bisphosphate + H2O -> D-Fructose 6-phosphate + Phosphate | cytosol | 3.1.3.11 | WP_088771847.1 | -
Glucose-6-phosphate isomerase | D-Glucose 6-phosphate <-> D-Fructose 6-phosphate | cytosol | 5.3.1.9 | WP_088772522.1 | -
Glycine-cleavage complex | NAD+ + Dihydrolipolprotein -> H+ + NADH + Lipoylprotein | cytosol | 1.8.1.4 | WP_088772250.1 | -
Phosphoglycerate mutase | D-Glycerate 2-phosphate <-> 3-Phospho-D-glycerate | cytosol | 5.4.2.12 | WP_088772418.1 or WP_088773424.1 | -
Glucose-6-phosphate phosphatase | D-Glucose 6-phosphate + H2O -> D-Glucose + Phosphate | cytosol | 3.1.3.9 | WP_088772386.1 | -
Hexokinase (D-glucose:ATP) | ATP + D-Glucose -> ADP + D-Glucose 6-phosphate + H+ | cytosol | 2.7.1.2 | WP_088772966.1 or WP_088772967.1 or WP_088773074.1 or WP_088773475.1 | -
1,4-alpha-glucan branching enzyme (glycogen -> bglycogen) | Glycogen -> Branching glycogen | cytosol | 2.4.1.18 | WP_088773482.1 | -
Glycogen phosphorylase | Branching glycogen + Phosphate -> D-Glucose 1-phosphate | cytosol | 2.4.1.1 | WP_088772918.1 | -
Glucose-1-phosphate adenylyltransferase | ATP + D-Glucose 1-phosphate + H+ -> ADPglucose + Diphosphate | cytosol | 2.7.7.27 | WP_088772920.1 | -
Glycogen synthase (ADPGlc) | ADPglucose -> ADP + Glycogen + H+ | cytosol | 2.4.1.21 | WP_088772919.1 | -
Glycogen phosphorylase | Glycogen + Phosphate -> D-Glucose 1-phosphate | cytosol | - | WP_088772918.1 or WP_088773482.1 | -

Genes: WP_088772822.1, WP_088772963.1, WP_088772442.1, WP_088771847.1, WP_088772386.1, WP_088772439.1, WP_088772250.1, WP_088773482.1, WP_088772918.1, WP_088772919.1, WP_088772920.1, WP_088772966.1, WP_088772967.1, WP_088773074.1, WP_088773475.1, WP_088772030.1, WP_088772031.1, WP_088772032.1, WP_088772522.1, WP_088772440.1, WP_088773252.1, WP_088772418.1, WP_088773424.1, WP_088772320.1, WP_088772432.1, WP_088772441.1

Subsystem: Glycolysis / Gluconeogenesis